# Prevotella intermedia KCOM 2836

Carbohydrate-active enzymes of this genome, by CAZy family (locus or protein name [GenBank protein]).
Taxonomy ID: 28131
Lineage: cellular organisms; Bacteria; Pseudomonadati; FCB group; Bacteroidota/Chlorobiota group; Bacteroidota; Bacteroidia; Bacteroidales; Prevotellaceae; Prevotella
Glycoside Hydrolases (GH) in 18 proteins; GlycosylTransferases (GT) in 36 proteins; Carbohydrate Esterases (CE) in 3 proteins; Carbohydrate-Binding Modules (CBM) in 4 proteins

GH13 (5): CTM61_01365 [ATV54193.1]; CTM61_05810 [ATV54979.1]; CTM61_08585 [ATV55474.1]; CTM61_06050 (PulA) [ATV55021.1]; CTM61_06045 [ATV55020.1]
GH23 (1): CTM61_06180 [ATV55040.1]
GH24 (2): CTM61_10935 [ATV55867.1]; CTM61_11165 [ATV55906.1]
GH25 (3): CTM61_02305 [ATV54356.1]; CTM61_00640 [ATV54067.1]; CTM61_00815 [ATV54097.1]
GH29 (1): CTM61_00785 [ATV54093.1]
GH32 (1): CTM61_06080 [ATV55027.1]
GH57 (1): CTM61_01290 [ATV54180.1]
GH73+CBM50 (1): CTM61_09340 [ATV55604.1]
GH97 (1): CTM61_06055 [ATV55022.1]
GH133 (1): CTM61_01300 [ATV54182.1]
GT2 (14): CTM61_07760 [ATV55331.1]; CTM61_01130 [ATV54154.1]; CTM61_04870 [ATV54819.1]; CTM61_05535 [ATV54931.1]; CTM61_01160 [ATV56077.1]; CTM61_01780 [ATV54266.1]; CTM61_08770 [ATV55508.1]; CTM61_08035 [ATV55380.1]; CTM61_05605 [ATV56133.1]; CTM61_08020 [ATV56162.1]; CTM61_01445 (fragment) [ATV54208.1]; CTM61_08025 [ATV55378.1]; CTM61_04425 [ATV54738.1]; CTM61_00100 [ATV53967.1]
GT3 (1): CTM61_05235 [ATV54880.1]
GT4 (4): CTM61_08760 [ATV55506.1]; CTM61_08765 [ATV55507.1]; CTM61_01295 [ATV54181.1]; CTM61_05540 [ATV56131.1]
GT5 (1): CTM61_10260 (fragment) [ATV55753.1]
GT8 (1): CTM61_08800 [ATV55512.1]
GT19 (1): CTM61_06205 (LpxB) [ATV55045.1]
GT28 (1): CTM61_05445 (MurG) [ATV54916.1]
GT30 (1): CTM61_03025 [ATV54484.1]
GT35 (1): CTM61_05240 [ATV54881.1]
GT51 (3): CTM61_09640 [ATV56196.1]; CTM61_08305 [ATV55426.1]; CTM61_08370 [ATV55439.1]
GT119 (2): CTM61_06765 [ATV55149.1]; CTM61_05435 [ATV54915.1]
GT122 (2): CTM61_07790 [ATV56158.1]; CTM61_08780 [ATV55509.1]
GTnc (4): CTM61_08795 [ATV55511.1]; CTM61_00250 [ATV53995.1]; CTM61_00255 [ATV53996.1]; CTM61_07770 [ATV55333.1]
CE4 (1): CTM61_10370 [ATV55772.1]
CE6 (1): CTM61_02310 [ATV54357.1]
CE11 (1): CTM61_08320 [ATV55429.1]
CBM20+GH77 (1): CTM61_06060 [ATV55023.1]
CBM50 (2): CTM61_05720 [ATV54963.1]; CTM61_07970 [ATV55369.1]